Acylcarnitine (3E)-Hexenoylcarnitine (SMP0123339, PW124795)

Organism: Homo sapiens
Category: Metabolic

Summary:
(3E)-Hexenoylcarnitine is an acylcarnitine. The general role of acylcarnitines is to transport acyl-groups, organic acids and fatty acids, from the cytoplasm into the mitochondria so that they can be broken down to produce energy. As part of this process, (3E)-hexenoic acid is first transported into the cell via the long-chain fatty acid transport protein 1 (FATP1). Once inside the cell it undergoes a reaction to form an acyl-CoA derivative called (3E)-hexenoyl-CoA. This reaction is facilitated by the long-chain fatty-acid CoA ligase 1 protein, which adds a CoA moiety to appropriate acyl groups. Many acyl-CoA groups will then further react with other zwitterionic compounds such as carnitine (to form acylcarnitines) and amino acids (to form acyl amides). The carnitine needed to form acylcarnitines inside the cell is transported into the cell by the organic cation/carnitine transporter 2. In forming an acylcarnitine derivative, (3E)-hexenoyl-CoA reacts with L-carnitine to form (3E)-hexenoylcarnitine. This reaction is catalyzed by carnitine O-palmitoyltransferase. This enzyme resides in the mitochondrial outer membrane. While this reaction takes place, the (3E)-hexenoylcarnitine is moved into the mitochondrial intermembrane space. Following the reaction, the newly synthesized acylcarnitine is transported into the mitochondrial matrix by a mitochondrial carnitine/acylcarnitine carrier protein found in the mitochondrial inner membrane. Once in the matrix, (3E)-hexenoylcarnitine can react with the carnitine O-palmitoyltransferase 2 enzyme found in the mitochondrial inner membrane to once again form (3E)-hexenoyl-CoA and L-carnitine. (3E)-Hexenoyl-CoA then enters into the mitochondrial beta-oxidation pathway to form aceytl-CoA. Acetyl-CoA can go on to enter the TCA cycle, or it can react with L-carnitine to form L-acetylcarnitine in a reaction catalyzed by Carnitine O-acetyltransferase. This reaction can occur in both directions, and L-acetylcarnitine and CoA can react to form acetyl-CoA and L-carnitine in certain circumstances. Finally, acetyl-CoA in the cytosol can be catalyzed by acetyl-CoA carboxylase 1 to form malonyl-CoA, which inhibits the action of carnitine O-palmitoyltransferase 1, thereby preventing (3E)-hexenoylcarnitine from forming and thereby preventing it from being transported into the mitochondria.

Reactions among these elements:
1. Malonyl-CoA => Acetyl-CoA + Carbon dioxide; catalysed by Malonyl-CoA decarboxylase, mitochondrial (MLYCD)
2. Acetyl-CoA + L-Carnitine <=> L-Acetylcarnitine + Coenzyme A; catalysed by Carnitine O-acetyltransferase (CRAT)
3. L-Acetylcarnitine + L-Carnitine => Acetyl-CoA + Coenzyme A; catalysed by Carnitine O-acetyltransferase (CRAT)
4. Acetyl-CoA => Malonyl-CoA; catalysed by Acetyl-CoA carboxylase 1 (ACACA)

Proteins:
Carnitine O-palmitoyltransferase 1, liver isoform (CPT1A, P50416); Long-chain fatty acid transport protein 1 (SLC27A1, Q6PCB7); Mitochondrial carnitine/acylcarnitine carrier protein (SLC25A20, O43772); Long-chain-fatty-acid--CoA ligase 1 (ACSL1, P33121); Acetyl-CoA carboxylase 1 (ACACA, Q13085); Malonyl-CoA decarboxylase, mitochondrial (MLYCD, O95822); Carnitine O-palmitoyltransferase 2, mitochondrial (CPT2, P23786); Carnitine O-acetyltransferase (CRAT, P43155); Transporter

Genes in the diagram:
SLC22A5

Compounds and other labels in the diagram:
Acetyl-CoA; Adenosine monophosphate; Adenosine triphosphate; Biotin; Carbon dioxide; Coenzyme A; Fatty Acids; L-Acetylcarnitine; L-Carnitine; Magnesium; Malonyl-CoA; Manganese; Pyrophosphate

References:
PMID 1607358, PMID 8584017, PMID 14702039, PMID 12189492, PMID 7892212